Phenylalanine metabolism in Campylobacter massiliensis
Subsystem of 2762557.3 (emmamglass/ProbioticsAndWomensHealth), a genome-scale metabolic model of Campylobacter massiliensis. It holds 12 reactions and 11 genes.
The model file names no subsystems; reactions are grouped by the subsystem or pathway that their identifiers have in BiGG, VMH, KEGG or MetaCyc, so a group may be only a fragment of its pathway.
The model names genes by KEGG entries, such as lagg:B0E33_10030. These are probably homologs, not this organism's own genes.

reaction | equation | compartment | EC | gene rule | PMID
2-phenylacetamide amidohydrolase | 2-Phenylacetamide + H2O + H+ ⇌ NH3 + PACT | cytosol | 3.5.1.4 | lagg:B0E33_10030 | -
Phenylacetate-Coa Ligase | PACT + ATP + CoA → Phenylacetyl-CoA + PPi + AMP + 2 H+ | cytosol | 6.2.1.30 | dov:DSCO28_35770 or dwd:DSCW_47150 or dba:Dbac_1405 | -
phenylacetyl-CoA:quinone oxidoreductase | 2 Chinone + H2O + Phenylacetyl-CoA ⇌ Phenylglyoxylyl-CoA + 2 Quinol | cytosol | 1.17.5.1 | azr:CJ010_12710 or aza:AZKH_2905 | -
phenylglyoxylyl-CoA hydrolase | H2O + Phenylglyoxylyl-CoA → Benzoylformate + CoA + H+ | cytosol | 3.1.2.25 | azr:CJ010_12710 or aza:AZKH_2905 | -
N-Benzoylglycine amidohydrolase | Hippurate + H2O ⇌ Glycine + Benzoate | cytosol | 3.5.1.32 | psem:TO66_03785 | -
rxn01039 | NADH + Acetate + 2 H+ + Benzoate ⇌ 2 H2O + NAD + (E)-Cinnamate | cytosol | - | - | -
2-hydroxy-6-ketononotrienedioate hydrolase | 2-Hydroxy-6-ketononatrienedioate + H2O → Oxopent-4-enoate + H+ + Fumarate | cytosol | 3.7.1.-, 3.7.1.14 | crx:CRECT_1183 | -
2-Hydroxy-6-Oxonona-2,4-Diene-1,9-Dioate Succinylhydrolase | 2-Hydroxy-6-oxonona-2,4-diene-1,9-dioate + H2O → Succinate + H+ + Oxopent-4-enoate | cytosol | 3.7.1.-, 3.7.1.14 | crx:CRECT_1183 | -
(S)-3-hydroxyacyl-CoA:NAD+ oxidoreductase | (3S)-3-Hydroxyadipyl-CoA + NAD ⇌ 3-Oxoadipyl-CoA + NADH + H+ | cytosol | 1.1.1.157, 1.1.1.35 | - | -
Succinyl-CoA:acetyl-CoA C-acyltransferase | Acetyl-CoA + Succinyl-CoA ⇌ 3-Oxoadipyl-CoA + CoA | cytosol | 2.3.1.-, 2.3.1.16, 2.3.1.174 | - | -
Phenylalanine Transaminase | Phenylpyruvate + L-Glutamate ⇌ L-Phenylalanine + 2-Oxoglutarate | cytosol | 2.6.1.1, 2.6.1.5, 2.6.1.57 | crx:CRECT_2083 or crx:CRECT_1133 | -
D-Phenylalanine:2-oxoglutarate aminotransferase | D-Phenylalanine + 2-Oxoglutarate ⇌ Phenylpyruvate + D-Glutamate | cytosol | 2.6.1.21 | crx:CRECT_0986 | -

Genes: crx:CRECT_2083, crx:CRECT_1133, dov:DSCO28_35770, dwd:DSCW_47150, dba:Dbac_1405, azr:CJ010_12710, aza:AZKH_2905, crx:CRECT_0986, lagg:B0E33_10030, psem:TO66_03785, crx:CRECT_1183